Purine and Pyrimidine Biosynthesis in Bifidobacterium stellenboschense DSM 23968
Subsystem of EMBL GEMs Bifidobacterium stellenboschense DSM 23968, a genome-scale metabolic model of Bifidobacterium stellenboschense DSM 23968. It holds 21 reactions and 23 genes.
The model file names no subsystems; reactions are grouped by the subsystem or pathway that their identifiers have in BiGG, VMH, KEGG or MetaCyc, so a group may be only a fragment of its pathway.

1. Adenylosuccinate synthase, EC 6.3.4.4
   L-Aspartate + GTP + IMP => N6-(1,2-Dicarboxyethyl)-AMP + GDP + 2 H+ + Phosphate  (cytosol)
   Genes: WP_034529083.1

2. Adenylsuccinate lyase, EC 4.3.2.2
   N6-(1,2-Dicarboxyethyl)-AMP <=> AMP + Fumarate  (cytosol)
   Genes: WP_034526926.1

3. Adenylosuccinate lyase, EC 4.3.2.2
   (S)-2-[5-Amino-1-(5-phospho-D-ribosyl)imidazole-4-carboxamido]succinate <=> 5-Amino-1-(5-Phospho-D-ribosyl)imidazole-4-carboxamide + Fumarate  (cytosol)
   Genes: WP_034526926.1

4. Phosphoribosylaminoimidazolecarboxamide formyltransferase, EC 2.1.2.3
   10-Formyltetrahydrofolate + 5-Amino-1-(5-Phospho-D-ribosyl)imidazole-4-carboxamide <=> 5-Formamido-1-(5-phospho-D-ribosyl)imidazole-4-carboxamide + 5,6,7,8-Tetrahydrofolate  (cytosol)
   Genes: WP_034528290.1

5. IMP cyclohydrolase, EC 3.5.4.10
   H2O + IMP <=> 5-Formamido-1-(5-phospho-D-ribosyl)imidazole-4-carboxamide  (cytosol)
   Genes: WP_034528290.1

6. Aspartate carbamoyltransferase, EC 2.1.3.2
   L-Aspartate + Carbamoyl phosphate => N-Carbamoyl-L-aspartate + H+ + Phosphate  (cytosol)
   Genes: WP_034525985.1 and WP_034525988.1

7. Dihydroorotase, EC 3.5.2.3
   (S)-Dihydroorotate + H2O <=> N-Carbamoyl-L-aspartate + H+  (cytosol)
   Genes: WP_034525992.1 or WP_034529446.1

8. CTP synthase (glutamine), EC 6.3.4.2
   ATP + L-Glutamine + H2O + UTP => ADP + CTP + L-Glutamate + 2 H+ + Phosphate  (cytosol)
   Genes: WP_034528073.1

9. Dihydoorotic acid dehydrogenase (quinone8)
   (S)-Dihydroorotate + Ubiquinone-8 => Orotate + Ubiquinol-8  (cytosol)
   Genes: WP_034526654.1

10. Orotate phosphoribosyltransferase, EC 2.4.2.10
   Orotidine 5'-phosphate + Diphosphate <=> Orotate + 5-Phospho-alpha-D-ribose 1-diphosphate  (cytosol)
   Genes: WP_034526004.1

11. Glutamine phosphoribosyldiphosphate amidotransferase, EC 2.4.2.14
   L-Glutamine + H2O + 5-Phospho-alpha-D-ribose 1-diphosphate => L-Glutamate + Diphosphate + 5-Phospho-beta-D-ribosylamine  (cytosol)
   Genes: WP_034526959.1 or WP_034528545.1

12. Phosphoribosylglycinamide synthase, EC 6.3.4.13
   ATP + Glycine + 5-Phospho-beta-D-ribosylamine <=> ADP + N1-(5-Phospho-D-ribosyl)glycinamide + H+ + Phosphate  (cytosol)
   Genes: WP_034526955.1

13. GAR transformylase-T, EC 2.1.2.-
   ATP + Formate + N1-(5-Phospho-D-ribosyl)glycinamide => ADP + N2-Formyl-N1-(5-phospho-D-ribosyl)glycinamide + H+ + Phosphate  (cytosol)
   Genes: WP_051922803.1

14. Phosphoribosylformylglycinamidine synthase, EC 6.3.5.3
   ATP + N2-Formyl-N1-(5-phospho-D-ribosyl)glycinamide + L-Glutamine + H2O => ADP + 2-(Formamido)-N1-(5-phospho-D-ribosyl)acetamidine + L-Glutamate + H+ + Phosphate  (cytosol)
   Genes: WP_034526968.1

15. Dihydroorotic acid (menaquinone-8)
   (S)-Dihydroorotate + Menaquinone 8 => Menaquinol 8 + Orotate  (cytosol)
   Genes: WP_034526654.1 or (WP_034525998.1 and WP_034526001.1)

16. Dihydoorotic acid dehydrogenase  irreversible, EC 1.3.99.11
   (S)-Dihydroorotate + O2 => Hydrogen peroxide + Orotate  (cytosol)
   Genes: WP_034526654.1 or WP_034527365.1 or (WP_034525998.1 and WP_034526001.1)

17. IMP dehydrogenase, EC 1.1.1.205
   H2O + IMP + Nicotinamide adenine dinucleotide => H+ + Nicotinamide adenine dinucleotide - reduced + Xanthosine 5'-phosphate  (cytosol)
   Genes: WP_034528110.1

18. GMP synthase, EC 6.3.5.2
   ATP + Ammonium + Xanthosine 5'-phosphate => AMP + GMP + 2 H+ + Diphosphate  (cytosol)
   Genes: WP_051923068.1

19. GMP synthase, EC 6.3.5.2
   ATP + L-Glutamine + H2O + Xanthosine 5'-phosphate => AMP + L-Glutamate + GMP + 2 H+ + Diphosphate  (cytosol)
   Genes: WP_034526495.1 or WP_051923068.1

20. Orotidine-5'-phosphate decarboxylase, EC 4.1.1.23
   H+ + Orotidine 5'-phosphate => CO2 + UMP  (cytosol)
   Genes: WP_034525995.1

21. Phosphoribosylaminoimidazolesuccinocarboxamide synthase, EC 6.3.2.6
   5-amino-1-(5-phospho-D-ribosyl)imidazole-4-carboxylate + L-Aspartate + ATP => (S)-2-[5-Amino-1-(5-phospho-D-ribosyl)imidazole-4-carboxamido]succinate + ADP + H+ + Phosphate  (cytosol)
   Genes: WP_034526971.1